# RNA processing > messenger ribonucleoparticle (mRNP) export > mRNP remodeling > LOS4 helicase-regulatory factor (GLE1)

Organism: Oryza sativa ssp. indica
Source: MapMan bin assignment (PLAZA 5.0)

Genes assigned to this bin (1):
- OsR498G0204236600.01

Identifier: 16.10.3.2
Parent bin: RNA processing > messenger ribonucleoparticle (mRNP) export > mRNP remodeling
